EMBL GEMs Hydrogenovibrio crunogenus XCL 2: Reactions with no subsystem
Organism: Hydrogenovibrio crunogenus XCL 2
10 reactions and 8 genes.

1. Alcohol dehydrogenase (propanol), EC 1.1.1.202
   Nicotinamide adenine dinucleotide + 1-Propanol <-> H+ + Nicotinamide adenine dinucleotide - reduced + Propanal  (cytosol)
   Genes: WP_011371549.1

2. Oxygen Independent coproporphyrinogen-III oxidase
   2 S-Adenosyl-L-methionine + Coproporphyrinogen III + 2 Nicotinamide adenine dinucleotide phosphate - reduced + 2 Ferredoxin (oxidized form 4:2) -> 2 CO2 + 2 5'-Deoxyadenosine + 2 H+ + 2 L-Methionine + 2 Nicotinamide adenine dinucleotide phosphate + Protoporphyrinogen IX + 2 Ferredoxin (reduced form 4:2)  (cytosol)
   Genes: WP_011369894.1

3. Biomass reaction
   0.000215957 10-Formyltetrahydrofolate + 0.497466 L-Alanine + 0.000215957 S-Adenosyl-L-methionine + 0.286451 L-Arginine + 0.233442 L-Asparagine + 0.233442 L-Aspartate + 52.4155 ATP + 0.00504062 Calcium + 0.00504062 Chloride + 0.000557809 Coenzyme A + 9.68419e-05 Co2+ + 0.129292 CTP + 0.000686609 Cu2+ + 0.0886878 L-Cysteine + 0.0253397 DATP + 0.0261638 DCTP + 0.0261638 DGTP + 0.0253397 DTTP + 0.000215957 Flavin adenine dinucleotide oxidized + 0.00650293 Fe2+ + 0.00756142 Fe3+ + 0.254849 L-Glutamine + 0.254849 L-Glutamate + 0.59329 Glycine + 0.208303 GTP + 47.0666 H2O + 0.0917461 L-Histidine + 0.281354 L-Isoleucine + 0.189029 Potassium + 0.436303 L-Leucine + 0.332324 L-Lysine + 0.148832 L-Methionine + 0.00840103 Magnesium + 0.000215957 5,10-Methylenetetrahydrofolate + 0.000669178 Mn2+ + 9.68419e-05 Menaquinol 8 + 0.00177318 Nicotinamide adenine dinucleotide + 0.000432883 Nicotinamide adenine dinucleotide phosphate + 0.179414 L-Phenylalanine + 0.214074 L-Proline + 0.000215957 Pyridoxal 5'-phosphate + 0.000215957 Riboflavin + 0.208977 L-Serine + 0.004201 Sulfate + 0.000215957 5,6,7,8-Tetrahydrofolate + 0.000215957 Thiamine diphosphate + 0.245675 L-Threonine + 0.0550478 L-Tryptophan + 0.133541 L-Tyrosine + 0.0968419 Undecaprenyl-diphospho-N-acetylmuramoyl-(N-acetylglucosamine)-L-ala-D-glu-meso-2,6-diaminopimeloyl-D-ala-D-ala + 0.139553 UTP + 0.409798 L-Valine + 0.000330231 Zinc -> 52.2462 ADP + 52.2462 H+ + 52.242 Phosphate + 0.749462 Diphosphate  (cytosol)

4. CYSS2, EC 2.5.1.47
   O-Acetyl-L-serine + Thiosulfate -> Acetate + S-Sulfo-L-cysteine  (cytosol)
   Genes: WP_011370729.1

5. Glutaredoxin reductase, EC 1.8.4.2
   Glutaredoxin (oxidized) + 2 Reduced glutathione -> Glutaredoxin (reduced) + Oxidized glutathione  (cytosol)
   Genes: WP_011370017.1 or WP_083756141.1

6. 3-ketoacyl-CoA thiolase, EC 2.3.1.9
   3-Oxododecanoyl-CoA + Coenzyme A -> Acetyl-CoA + Decanoyl-CoA (n-C10:0CoA)  (cytosol)

7. Hydroxymethylglutaryl CoA synthase (ir), EC 2.3.3.10
   Acetoacetyl-CoA + Acetyl-CoA + H2O -> Coenzyme A + H+ + Hydroxymethylglutaryl CoA  (cytosol)
   Genes: WP_011371140.1

8. Hydroxymethylglutaryl CoA reductase (ir), EC 1.1.1.34
   2 H+ + 2 Nicotinamide adenine dinucleotide phosphate - reduced + Hydroxymethylglutaryl CoA -> Coenzyme A + 2 Nicotinamide adenine dinucleotide phosphate + R Mevalonate  (cytosol)
   Genes: WP_011371138.1

9. Phosphoglycerate mutase, EC 5.4.2.12
   3-Phospho-D-glycerate <-> D-Glycerate 2-phosphate  (cytosol)
   Genes: WP_011371373.1

10. Succinyldiaminopimelate transaminase, EC 2.6.1.17
   L-Glutamate + N-Succinyl-2-L-amino-6-oxoheptanedioate -> 2-Oxoglutarate + N-Succinyl-LL-2,6-diaminoheptanedioate  (cytosol)

Genes: WP_011371549.1, WP_011369894.1, WP_011370729.1, WP_011370017.1, WP_083756141.1, WP_011371138.1, WP_011371140.1, WP_011371373.1